Pathway: Fatty acid degradation - Microbulbifer celer
KEGG pathway mcel00071
Organism: Microbulbifer celer (Prokaryotes > Bacteria > other Gammaproteobacteria > Microbulbifer)
The steps and any description are KEGG's general ones. This genome's genes are matched to them by orthology.
Class: Metabolism > Lipid metabolism

## beta-Oxidation (module M00087, complete in this genome)
(1) Palmitoyl-CoA => trans-Hexadec-2-enoyl-CoA. Palmitoyl-CoA + FAD <=> trans-Hexadec-2-enoyl-CoA + FADH2 (R01279, EC 1.3.3.6, 1.3.8.7, 1.3.8.8, 1.3.99.-). Catalysed by acyl-CoA oxidase: LPW13_12355; acyl-CoA dehydrogenase: LPW13_02335, LPW13_09270; long-chain-acyl-CoA dehydrogenase: LPW13_13660; acyl-CoA dehydrogenase: LPW13_06975.
(2) trans-Hexadec-2-enoyl-CoA <=> (S)-3-Hydroxyhexadecanoyl-CoA. (S)-3-Hydroxyhexadecanoyl-CoA <=> trans-Hexadec-2-enoyl-CoA + H2O (R04738, EC 4.2.1.17). Catalysed by 3-hydroxyacyl-CoA dehydrogenase / enoyl-CoA hydratase / 3-hydroxybutyryl-CoA epimerase / enoyl-CoA isomerase: fadB (LPW13_08505).
(3) (S)-3-Hydroxyhexadecanoyl-CoA <=> 3-Oxopalmitoyl-CoA. (S)-3-Hydroxyhexadecanoyl-CoA + NAD+ <=> 3-Oxopalmitoyl-CoA + NADH + H+ (R04737, EC 1.1.1.35). Catalysed by 3-hydroxyacyl-CoA dehydrogenase / enoyl-CoA hydratase / 3-hydroxybutyryl-CoA epimerase / enoyl-CoA isomerase: fadB; 3-hydroxyacyl-CoA dehydrogenase: LPW13_04700.
(4) 3-Oxopalmitoyl-CoA <=> Tetradecanoyl-CoA + Acetyl-CoA. Tetradecanoyl-CoA + Acetyl-CoA <=> CoA + 3-Oxopalmitoyl-CoA (R03991, EC 2.3.1.16). Catalysed by acetyl-CoA acyltransferase: fadA (LPW13_08500), LPW13_09240.
(5) Tetradecanoyl-CoA => trans-Tetradec-2-enoyl-CoA. Tetradecanoyl-CoA + FAD <=> trans-Tetradec-2-enoyl-CoA + FADH2 (R03990, EC 1.3.3.6, 1.3.8.7, 1.3.8.8, 1.3.99.-). Catalysed by acyl-CoA oxidase: LPW13_12355; acyl-CoA dehydrogenase: LPW13_02335, LPW13_09270; long-chain-acyl-CoA dehydrogenase: LPW13_13660; acyl-CoA dehydrogenase: LPW13_06975.
(6) trans-Tetradec-2-enoyl-CoA <=> (S)-3-Hydroxytetradecanoyl-CoA. (S)-3-Hydroxytetradecanoyl-CoA <=> trans-Tetradec-2-enoyl-CoA + H2O (R04740, EC 4.2.1.17). Catalysed by 3-hydroxyacyl-CoA dehydrogenase / enoyl-CoA hydratase / 3-hydroxybutyryl-CoA epimerase / enoyl-CoA isomerase: fadB.
(7) (S)-3-Hydroxytetradecanoyl-CoA <=> 3-Oxotetradecanoyl-CoA. (S)-3-Hydroxytetradecanoyl-CoA + NAD+ <=> 3-Oxotetradecanoyl-CoA + NADH (R04739, EC 1.1.1.35). Catalysed by 3-hydroxyacyl-CoA dehydrogenase / enoyl-CoA hydratase / 3-hydroxybutyryl-CoA epimerase / enoyl-CoA isomerase: fadB; 3-hydroxyacyl-CoA dehydrogenase: LPW13_04700.
(8) 3-Oxotetradecanoyl-CoA <=> Lauroyl-CoA + Acetyl-CoA. Lauroyl-CoA + Acetyl-CoA <=> CoA + 3-Oxotetradecanoyl-CoA (R03858, EC 2.3.1.16). Catalysed by acetyl-CoA acyltransferase: fadA, LPW13_09240.
(9) Lauroyl-CoA => 2-trans-Dodecenoyl-CoA. Lauroyl-CoA + FAD <=> 2-trans-Dodecenoyl-CoA + FADH2 (R03857, EC 1.3.3.6, 1.3.8.7, 1.3.8.8, 1.3.99.-). Catalysed by acyl-CoA oxidase: LPW13_12355; acyl-CoA dehydrogenase: LPW13_02335, LPW13_09270; long-chain-acyl-CoA dehydrogenase: LPW13_13660; acyl-CoA dehydrogenase: LPW13_06975.
(10) 2-trans-Dodecenoyl-CoA <=> (S)-3-Hydroxydodecanoyl-CoA. (S)-3-Hydroxydodecanoyl-CoA <=> 2-trans-Dodecenoyl-CoA + H2O (R04170, EC 4.2.1.17). Catalysed by 3-hydroxyacyl-CoA dehydrogenase / enoyl-CoA hydratase / 3-hydroxybutyryl-CoA epimerase / enoyl-CoA isomerase: fadB.
(11) (S)-3-Hydroxydodecanoyl-CoA <=> 3-Oxododecanoyl-CoA. (S)-3-Hydroxydodecanoyl-CoA + NAD+ <=> 3-Oxododecanoyl-CoA + NADH + H+ (R04741, EC 1.1.1.35). Catalysed by 3-hydroxyacyl-CoA dehydrogenase / enoyl-CoA hydratase / 3-hydroxybutyryl-CoA epimerase / enoyl-CoA isomerase: fadB; 3-hydroxyacyl-CoA dehydrogenase: LPW13_04700.
(12) 3-Oxododecanoyl-CoA <=> Decanoyl-CoA + Acetyl-CoA. Decanoyl-CoA + Acetyl-CoA <=> CoA + 3-Oxododecanoyl-CoA (R04742, EC 2.3.1.16). Catalysed by acetyl-CoA acyltransferase: fadA, LPW13_09240.
(13) Decanoyl-CoA => trans-Dec-2-enoyl-CoA. Decanoyl-CoA + FAD <=> trans-Dec-2-enoyl-CoA + FADH2 (R04754, EC 1.3.3.6, 1.3.8.7, 1.3.8.8, 1.3.99.-). Catalysed by acyl-CoA oxidase: LPW13_12355; acyl-CoA dehydrogenase: LPW13_02335, LPW13_09270; long-chain-acyl-CoA dehydrogenase: LPW13_13660; acyl-CoA dehydrogenase: LPW13_06975.
(14) trans-Dec-2-enoyl-CoA <=> (S)-Hydroxydecanoyl-CoA. (S)-Hydroxydecanoyl-CoA <=> trans-Dec-2-enoyl-CoA + H2O (R04744, EC 4.2.1.17). Catalysed by 3-hydroxyacyl-CoA dehydrogenase / enoyl-CoA hydratase / 3-hydroxybutyryl-CoA epimerase / enoyl-CoA isomerase: fadB.
(15) (S)-Hydroxydecanoyl-CoA <=> 3-Oxodecanoyl-CoA. (S)-Hydroxydecanoyl-CoA + NAD+ <=> 3-Oxodecanoyl-CoA + NADH + H+ (R04743, EC 1.1.1.35). Catalysed by 3-hydroxyacyl-CoA dehydrogenase: LPW13_04700.
(16) 3-Oxodecanoyl-CoA <=> Octanoyl-CoA + Acetyl-CoA. Octanoyl-CoA + Acetyl-CoA <=> CoA + 3-Oxodecanoyl-CoA (R03778, EC 2.3.1.16). Catalysed by acetyl-CoA acyltransferase: fadA, LPW13_09240.
(17) Octanoyl-CoA => trans-Oct-2-enoyl-CoA. Octanoyl-CoA + FAD <=> trans-Oct-2-enoyl-CoA + FADH2 (R03777, EC 1.3.3.6, 1.3.8.7, 1.3.8.8, 1.3.99.-). Catalysed by acyl-CoA oxidase: LPW13_12355; acyl-CoA dehydrogenase: LPW13_02335, LPW13_09270; long-chain-acyl-CoA dehydrogenase: LPW13_13660; acyl-CoA dehydrogenase: LPW13_06975.
(18) trans-Oct-2-enoyl-CoA <=> (S)-3-Hydroxyoctanoyl-CoA. (S)-3-Hydroxyoctanoyl-CoA <=> trans-Oct-2-enoyl-CoA + H2O (R04746, EC 4.2.1.17). Catalysed by 3-hydroxyacyl-CoA dehydrogenase / enoyl-CoA hydratase / 3-hydroxybutyryl-CoA epimerase / enoyl-CoA isomerase: fadB.
(19) (S)-3-Hydroxyoctanoyl-CoA <=> 3-Oxooctanoyl-CoA. (S)-3-Hydroxyoctanoyl-CoA + NAD+ <=> 3-Oxooctanoyl-CoA + NADH + H+ (R04745, EC 1.1.1.35). Catalysed by 3-hydroxyacyl-CoA dehydrogenase / enoyl-CoA hydratase / 3-hydroxybutyryl-CoA epimerase / enoyl-CoA isomerase: fadB; 3-hydroxyacyl-CoA dehydrogenase: LPW13_04700.
(20) 3-Oxooctanoyl-CoA <=> Hexanoyl-CoA + Acetyl-CoA. Hexanoyl-CoA + Acetyl-CoA <=> CoA + 3-Oxooctanoyl-CoA (R04747, EC 2.3.1.16). Catalysed by acetyl-CoA acyltransferase: fadA, LPW13_09240.
(21) Hexanoyl-CoA => trans-Hex-2-enoyl-CoA. Hexanoyl-CoA + FAD <=> trans-Hex-2-enoyl-CoA + FADH2 (R04751, EC 1.3.3.6, 1.3.8.7, 1.3.8.8, 1.3.99.-). Catalysed by acyl-CoA oxidase: LPW13_12355; acyl-CoA dehydrogenase: LPW13_02335, LPW13_09270; long-chain-acyl-CoA dehydrogenase: LPW13_13660; acyl-CoA dehydrogenase: LPW13_06975.
(22) trans-Hex-2-enoyl-CoA <=> (S)-Hydroxyhexanoyl-CoA. (S)-Hydroxyhexanoyl-CoA <=> trans-Hex-2-enoyl-CoA + H2O (R04749, EC 4.2.1.17). Catalysed by 3-hydroxyacyl-CoA dehydrogenase / enoyl-CoA hydratase / 3-hydroxybutyryl-CoA epimerase / enoyl-CoA isomerase: fadB.
(23) (S)-Hydroxyhexanoyl-CoA <=> 3-Oxohexanoyl-CoA. (S)-Hydroxyhexanoyl-CoA + NAD+ <=> 3-Oxohexanoyl-CoA + NADH + H+ (R04748, EC 1.1.1.35). Catalysed by 3-hydroxyacyl-CoA dehydrogenase / enoyl-CoA hydratase / 3-hydroxybutyryl-CoA epimerase / enoyl-CoA isomerase: fadB; 3-hydroxyacyl-CoA dehydrogenase: LPW13_04700.
(24) 3-Oxohexanoyl-CoA <=> Butanoyl-CoA + Acetyl-CoA. Acetyl-CoA + Butanoyl-CoA <=> CoA + 3-Oxohexanoyl-CoA (R01177, EC 2.3.1.16, 2.3.1.9). Catalysed by acetyl-CoA C-acetyltransferase: LPW13_02790, LPW13_09240; acetyl-CoA acyltransferase: fadA, LPW13_09240.
(25) Butanoyl-CoA => Crotonoyl-CoA. Butanoyl-CoA + FAD <=> FADH2 + Crotonoyl-CoA (R01175, EC 1.3.3.6, 1.3.8.7, 1.3.99.-). Catalysed by acyl-CoA oxidase: LPW13_12355; acyl-CoA dehydrogenase: LPW13_02335, LPW13_09270; acyl-CoA dehydrogenase: LPW13_06975.
(26) Crotonoyl-CoA <=> (S)-3-Hydroxybutanoyl-CoA. (S)-3-Hydroxybutanoyl-CoA <=> Crotonoyl-CoA + H2O (R03026, EC 4.2.1.17). Catalysed by 3-hydroxyacyl-CoA dehydrogenase / enoyl-CoA hydratase / 3-hydroxybutyryl-CoA epimerase / enoyl-CoA isomerase: fadB.
(27) (S)-3-Hydroxybutanoyl-CoA <=> Acetoacetyl-CoA. (S)-3-Hydroxybutanoyl-CoA + NAD+ <=> Acetoacetyl-CoA + NADH + H+ (R01975, EC 1.1.1.35). Catalysed by 3-hydroxyacyl-CoA dehydrogenase / enoyl-CoA hydratase / 3-hydroxybutyryl-CoA epimerase / enoyl-CoA isomerase: fadB; 3-hydroxyacyl-CoA dehydrogenase: LPW13_04700.
(28) Acetoacetyl-CoA <=> Acetyl-CoA. 2 Acetyl-CoA <=> CoA + Acetoacetyl-CoA (R00238, EC 2.3.1.16, 2.3.1.9). Catalysed by acetyl-CoA C-acetyltransferase: LPW13_02790, LPW13_09240; acetyl-CoA acyltransferase: fadA, LPW13_09240.

## Further reactions
* Hexadecanoic acid <=> Palmitoyl-CoA. ATP + Hexadecanoic acid + CoA <=> AMP + Palmitoyl-CoA + Diphosphate (R01280, EC 6.2.1.3). Catalysed by long-chain-fatty-acid---CoA ligase: LPW13_08650.
* (S)-3-Hydroxybutanoyl-CoA <=> (R)-3-Hydroxybutanoyl-CoA (R03276, EC 5.1.2.3). Catalysed by 3-hydroxyacyl-CoA dehydrogenase / enoyl-CoA hydratase / 3-hydroxybutyryl-CoA epimerase / enoyl-CoA isomerase: fadB.
* Glutaryl-CoA => Crotonoyl-CoA. Glutaryl-CoA + FAD <=> FADH2 + Crotonoyl-CoA + CO2 (R02487, EC 1.3.8.6). Catalysed by glutaryl-CoA dehydrogenase: LPW13_06460.
* cis,cis-3,6-Dodecadienoyl-CoA <=> trans,cis-Lauro-2,6-dienoyl-CoA (R04756, EC 5.3.3.8). Catalysed by 3-hydroxyacyl-CoA dehydrogenase / enoyl-CoA hydratase / 3-hydroxybutyryl-CoA epimerase / enoyl-CoA isomerase: fadB.
* Primary alcohol <=> Aldehyde. Primary alcohol + NAD+ <=> Aldehyde + NADH + H+ (R00623, EC 1.1.1.1). Catalysed by S-(hydroxymethyl)glutathione dehydrogenase / alcohol dehydrogenase: LPW13_13500.
* Aldehyde <=> Fatty acid. Aldehyde + NAD+ + H2O <=> Fatty acid + NADH + H+ (R00631, EC 1.2.1.3). Catalysed by aldehyde dehydrogenase (NAD+): LPW13_04665.
* Oxidized rubredoxin => Reduced rubredoxin. 2 Reduced rubredoxin + NAD+ + H+ <=> 2 Oxidized rubredoxin + NADH (R02000, EC 1.18.1.1). Catalysed by rubredoxin---NAD+ reductase: LPW13_10270.

## Compounds on the reference map, across all species
CoA; Acetyl-CoA; Aldehyde; Butanoyl-CoA; Palmitoyl-CoA; Fatty acid; Primary alcohol; Acyl-carrier protein; Hexadecanoic acid; Acetoacetyl-CoA; Reduced rubredoxin; Oxidized rubredoxin; Glutarate; Hexadecanal; Glutaryl-CoA; Long-chain fatty acid; 1-Hexadecanol; Crotonoyl-CoA; (S)-3-Hydroxybutanoyl-CoA; Alkane; Lauroyl-CoA; Octanoyl-CoA; Tetradecanoyl-CoA; L-Palmitoylcarnitine; 2-trans-Dodecenoyl-CoA; omega-Hydroxy fatty acid; (R)-3-Hydroxybutanoyl-CoA; alpha-Hydroxy fatty acid; (S)-3-Hydroxyhexadecanoyl-CoA; 3-Oxopalmitoyl-CoA; (S)-3-Hydroxytetradecanoyl-CoA; 3-Oxotetradecanoyl-CoA; (S)-3-Hydroxydodecanoyl-CoA; 3-Oxododecanoyl-CoA; (S)-Hydroxydecanoyl-CoA; 3-Oxodecanoyl-CoA; (S)-3-Hydroxyoctanoyl-CoA; 3-Oxooctanoyl-CoA; (S)-Hydroxyhexanoyl-CoA; 3-Oxohexanoyl-CoA; Hexanoyl-CoA; trans-Hex-2-enoyl-CoA; trans-Hexadec-2-enoyl-CoA; trans-Tetradec-2-enoyl-CoA; Decanoyl-CoA; trans-Dec-2-enoyl-CoA; trans-Oct-2-enoyl-CoA; trans,cis-Lauro-2,6-dienoyl-CoA; cis,cis-3,6-Dodecadienoyl-CoA; Long-chain acyl-[acyl-carrier protein]

## Modules complete in this genome
* beta-Oxidation, acyl-CoA synthesis (M00086)
* beta-Oxidation (M00087)

## Related pathways
* Citrate cycle (TCA cycle); Fatty acid biosynthesis; Glycerolipid metabolism; Glyoxylate and dicarboxylate metabolism; Butanoate metabolism
